One subsystem of EMBL GEMs Herbidospora sakaeratensis NBRC 102641, a genome-scale metabolic model of Herbidospora sakaeratensis NBRC 102641: 11 reactions and 4 genes.
The model file names no subsystems; reactions are grouped by the subsystem or pathway that their identifiers have in BiGG, VMH, KEGG or MetaCyc, so a group may be only a fragment of its pathway.

- H2O + Nicotinamide adenine dinucleotide + Propanal → 2 H+ + Nicotinamide adenine dinucleotide - reduced + Propionate (n-C3:0) in the cytosol. Aldehyde dehydrogenase  propanal  NAD, encoded by WP_062340885.1.
- H2O + Nicotinamide adenine dinucleotide + Aminoacetaldehyde → Glycine + H+ + Nicotinamide adenine dinucleotide - reduced in the cytosol. Aldehyde dehydrogenase  aminoacetaldehyde  NAD, encoded by WP_062340885.1.
- H2O + Nicotinamide adenine dinucleotide + Hexanal → 2 H+ + Hexanoate (n-C6:0) + Nicotinamide adenine dinucleotide - reduced in the cytosol. Aldehyde dehydrogenase  hexanal  NAD (EC 1.2.1.3, 1.2.1.36, 1.2.1.48), encoded by WP_062340885.1.
- H2O + Cellobiose → 2 D-Glucose in the extracellular space. Beta glucosidase  cellobiose (EC 3.2.1.21, 3.2.1.74), encoded by WP_083976153.1.
- H2O + Alpha Methyl D glucoside → D-Glucose + Methanol in the extracellular space. Beta glucosidase  methyl alpha D glucoside (EC 3.2.1.21), encoded by WP_083976153.1.
- H2O + Beta Methylglucoside → D-Glucose + Methanol in the extracellular space. Beta glucosidase (EC 3.2.1.21), encoded by WP_083976153.1.
- 2 Glyoxylate + H+ → CO2 + 2 Hydroxy 3 oxopropanoate in the cytosol. Glyoxalate carboligase (EC 4.1.1.47), encoded by WP_062330939.1.
- (R)-Glycerate + Nicotinamide adenine dinucleotide ⇌ H+ + Nicotinamide adenine dinucleotide - reduced + 2 Hydroxy 3 oxopropanoate in the cytosol. 2 hydroxy 3 oxopropionate reductase  NAD (EC 1.1.1, 1.1.1.60), no gene assigned.
- ATP + 2-Inosose → ADP + Dihydroxyacetone phosphate + 2 H+ + Malonate semialdehyde in the cytosol. Inositol catabolic reactions  lumped, no gene assigned.
- 2-Methylcitrate ⇌ Methylisocitrate in the cytosol. Methyl cis aconitase, no gene assigned.
- H2O + Salicin 6-phosphate → D-Glucose 6-phosphate + 2 Hydroxymethyl phenol in the cytosol. Salicin 6 phosphate glucohydrolase (EC 3.2.1.86), encoded by WP_062340227.1 or WP_083976153.1.

Genes: WP_062340885.1, WP_083976153.1, WP_062330939.1, WP_062340227.1

Subsystem: Carbohydrates and related molecules